Tricarboxylic acid cycle in Orlajensenia flava

Class: Carbohydrate metabolism. Proteins placed by automatic annotation (unreviewed entries).

Sub-pathway: succinyl-CoA from 2-oxoglutarate (dehydrogenase route)
Step 1 of 1: dihydrolipoyllysine-residue succinyltransferase (EC 2.3.1.61); oxoglutarate dehydrogenase (succinyl-transferring) (EC 1.2.4.2). Genes: E6C70_06515 (A0A4S4FXD8)
  N(6)-[(R)-dihydrolipoyl]-L-lysyl-[protein] + succinyl-CoA = N(6)-[(R)-S(8)-succinyldihydrolipoyl]-L-lysyl-[protein] + CoA [RHEA:15213]
  N(6)-[(R)-lipoyl]-L-lysyl-[protein] + 2-oxoglutarate + H(+) = N(6)-[(R)-S(8)-succinyldihydrolipoyl]-L-lysyl-[protein] + CO2 [RHEA:12188]

Sub-pathway: succinate from succinyl-CoA (ligase route)
Step 1 of 1: succinate--CoA ligase (ADP-forming) (EC 6.2.1.5); succinate--CoA ligase (GDP-forming) (EC 6.2.1.4). Genes: sucD (E6C70_07320, A0A4V3WUH0)
  succinate + ATP + CoA = succinyl-CoA + ADP + phosphate [RHEA:17661]
  GTP + succinate + CoA = succinyl-CoA + GDP + phosphate [RHEA:22120]

Sub-pathway: fumarate from succinate (eukaryal route)
Step 1 of 1: succinate dehydrogenase (EC 1.3.5.1). Genes: E6C70_00220 (A0A4S4G0C5)
  a quinone + succinate = fumarate + a quinol [RHEA:40523]

Sub-pathway: (S)-malate from fumarate
Step 1 of 1: fumarate hydratase (EC 4.2.1.2). Genes: fumC (E6C70_01355, A0A4S4G0P0)
  (S)-malate = fumarate + H2O [RHEA:12460]

Sub-pathway: oxaloacetate from (S)-malate (quinone route)
Step 1 of 1: malate dehydrogenase (quinone) (EC 1.1.5.4). Genes: mqo (E6C70_13930, A0A4S4FM78)
  (S)-malate + a quinone = a quinol + oxaloacetate [RHEA:46012]

Sub-pathway: isocitrate from oxaloacetate
Step 1 of 2: citrate synthase (unknown stereospecificity) (EC 2.3.3.16); citrate (Si)-synthase (EC 2.3.3.1). Genes: E6C70_12535 (A0A4S4FPQ6), E6C70_01625 (A0A4V3WUK9)
  oxaloacetate + acetyl-CoA + H2O = citrate + CoA + H(+) [RHEA:16845]
Step 2 of 2: aconitate hydratase (EC 4.2.1.3). Genes: E6C70_04730 (A0A4S4FYV1)
  citrate = D-threo-isocitrate [RHEA:10336]
